Organism: Homo sapiens
Evidence: text mining, prediction, high-throughput screens or automatic expansion of pathway diagrams; not curated as such by hand

Text-mined or predicted regulation:
- Transcription factors without a cited paper, each regulates transcription of [this gene product]: EGR1, ETS1, FOXP1, HNF4A, STAT1 [PAZAR, DoRothEA confidence D]; SNAPC4, TBP [ReMap, DoRothEA confidence D]

Target: C17orf75
Identifier: Q9HAS0
Protein name: Protein Njmu-R1